AGORA2 Melainabacterium MEL A1: Starch and sucrose metabolism
Organism: Melainabacterium MEL A1
14 reactions and 5 genes.
Reactions are grouped by the subsystem they have in other AGORA2 strains.

reaction | equation | compartment | EC | gene rule | PMID
AMY1epp: Alpha-Amylase, Extracellular (Strch1 -> Strch2), periplasmatic | 8 H2O + starch, structure 1 (1,6-{7[1,4-Glc], 4[1,4-Glc]}) -> 8 D-glucose + starch, structure 2 (1,6-{2[1,4-Glc], [1,4-Glc]}) | periplasm | - | - | -
O16G2epp: Oligo-1, 6-Glucosidase (Strch2 ->Strch3), Extracellular, periplasmatic | H2O + starch, structure 2 (1,6-{2[1,4-Glc], [1,4-Glc]}) -> D-glucose + Maltose | periplasm | - | - | -
AMY2epp: Alpha-Amylase, Extracellular (Glygn2 -> Glygn4), periplasmatic | glycogen, structure 2 (glycogenin-1,6-{7[1,4-Glc], 4[1,4-Glc]}) + 8 H2O -> 8 D-glucose + glycogen, structure 4 (glycogenin-1,6-{2[1,4-Glc], [1,4-Glc]}) | periplasm | - | - | -
O16G1epp: Oligo-1, 6-Glucosidase (Glygn4 -> Glygn5), Extracellular, periplasmatic | glycogen, structure 4 (glycogenin-1,6-{2[1,4-Glc], [1,4-Glc]}) + H2O -> D-glucose + glycogen, structure 5 (glycogenin-2[1,4-Glc]) | periplasm | - | - | -
GAMYepp: Glucoamylase, Extracellular (Glygn5 -> Malt), periplasmatic | glycogen, structure 5 (glycogenin-2[1,4-Glc]) + H2O -> Tyr-194 of apo-glycogenin protein (primer for glycogen synthesis) + Maltose | periplasm | - | - | -
AMYLepp: amylose hydrolysis by alpha-1,4-amylase, periplasmatic | amylose (n=300 repeat units, alpha-1,4-glc) + 199 H2O -> 100 D-glucose + 100 Maltose | periplasm | - | - | -
MTI: maltose trehalose isomerase | Trehalose <-> Maltose | cytoplasm | 5.4.99.16 | 6666666.50238.peg.61 | -
AMALT1: Amylomaltase (maltotriose) | Maltose + maltotriose -> D-glucose + Maltotetraose | cytoplasm | 2.4.1.25 | 6666666.50238.peg.604 or 6666666.50238.peg.1456 | -
AMALT2: Amylomaltase (maltotetraose) | Maltose + Maltotetraose -> D-glucose + maltopentaose | cytoplasm | 2.4.1.25 | 6666666.50238.peg.604 or 6666666.50238.peg.1456 | -
AMALT3: Amylomaltase (maltopentaose) | Maltose + maltopentaose -> D-glucose + Maltohexaose | cytoplasm | 2.4.1.25 | 6666666.50238.peg.604 or 6666666.50238.peg.1456 | -
AMALT4: Amylomaltase (maltohexaose) | Maltose + Maltohexaose -> D-glucose + maltoheptaose | cytoplasm | 2.4.1.25 | 6666666.50238.peg.604 or 6666666.50238.peg.1456 | -
TREH: Alpha, Alpha-Trehalase | H2O + Trehalose -> 2 D-glucose | cytoplasm | 3.2.1.28 | - | -
GLCP3: Glycogen phosphorylase | Glycogen + H+ + phosphate <-> D-Glucose 1-phosphate + glycogen(n-1) | cytoplasm | 2.4.1.1 | 6666666.50238.peg.209 | -
GLCS3: Glycogen synthase ADPGlc | ADP alpha-D-glucoside(2-) + glycogen(n-1) <-> ADP + Glycogen | cytoplasm | 2.4.1.21 | 6666666.50238.peg.100 | -

Genes: 6666666.50238.peg.604, 6666666.50238.peg.1456, 6666666.50238.peg.209, 6666666.50238.peg.100, 6666666.50238.peg.61